Tryptophan metabolism - Pusillimonas sp. T7-7
KEGG pathway put00380
Organism: Pusillimonas sp. T7-7 (Prokaryotes > Bacteria > Betaproteobacteria > Pusillimonas)
Projected from a reference pathway through KEGG orthologs, so not all of it need apply to this organism.
Only part of this genome's gene assignments is listed here.
Class: Metabolism > Amino acid metabolism

Tryptophan metabolism, tryptophan => kynurenine => 2-aminomuconate (module M00038, partly present):
Step 1: L-Tryptophan => L-Formylkynurenine. Reaction R00678.
Step 2: L-Formylkynurenine => L-Kynurenine. L-Formylkynurenine + H2O <=> Formate + L-Kynurenine (R01959, EC 3.5.1.9). Catalysed by arylformamidase: PT7_2721, PT7_2767.
Step 3: L-Kynurenine => 3-Hydroxy-L-kynurenine. Reaction R01960.
Step 4: 3-Hydroxy-L-kynurenine => 3-Hydroxyanthranilate. Reaction R02668.
Step 5: 3-Hydroxyanthranilate => 2-Amino-3-carboxymuconate semialdehyde. 3-Hydroxyanthranilate + Oxygen <=> 2-Amino-3-carboxymuconate semialdehyde (R02665, EC 1.13.11.6). Catalysed by 3-hydroxyanthranilate 3,4-dioxygenase: PT7_3611.
Step 6: 2-Amino-3-carboxymuconate semialdehyde => 2-Aminomuconate semialdehyde. 2-Amino-3-carboxymuconate semialdehyde <=> 2-Aminomuconate semialdehyde + CO2 (R04323, EC 4.1.1.45). Catalysed by aminocarboxymuconate-semialdehyde decarboxylase: PT7_3610.
Step 7: 2-Aminomuconate semialdehyde => 2-Aminomuconate. 2-Aminomuconate semialdehyde + NAD+ + H2O <=> 2-Aminomuconate + H+ + NADH (R03889, EC 1.2.1.32). Catalysed by aminomuconate-semialdehyde/2-hydroxymuconate-6-semialdehyde dehydrogenase: PT7_3613.

Further reactions:
* 3-Hydroxyanthranilate => Cinnavalininate. 2 3-Hydroxyanthranilate + 4 Oxygen <=> Cinnavalininate + 2 Superoxide + 2 Hydrogen peroxide + 2 H+ (R02670, EC 1.11.1.6). Catalysed by catalase: PT7_2928.
* Indole-3-acetaldehyde => Indole-3-acetate. Indole-3-acetaldehyde + NAD+ + H2O <=> Indole-3-acetate + NADH + H+ (R02678, EC 1.2.1.3). Catalysed by aldehyde dehydrogenase (NAD+): PT7_1592, PT7_3042.
* (Indol-3-yl)acetamide => Indole-3-acetate. (Indol-3-yl)acetamide + H2O <=> Indole-3-acetate + Ammonia (R03096, EC 3.5.1.4). Catalysed by amidase: PT7_2814.
* Formylanthranilate => Anthranilate. Formylanthranilate + H2O <=> Formate + Anthranilate (R00988, EC 3.5.1.9). Catalysed by arylformamidase: PT7_2721, PT7_2767.
* 2-Oxoadipate => Glutaryl-CoA. 2-Oxoadipate + CoA + NAD+ <=> Glutaryl-CoA + CO2 + NADH + H+ (R01933, EC 1.2.1.-). Catalysed by dihydrolipoyl dehydrogenase: PT7_0431, PT7_0839, PT7_1009, PT7_1018, PT7_2789; 2-oxoglutarate dehydrogenase E2 component (dihydrolipoamide succinyltransferase): PT7_0430.
* Glutaryl-CoA => Crotonoyl-CoA. Glutaryl-CoA + Electron-transferring flavoprotein <=> Crotonoyl-CoA + Reduced electron-transferring flavoprotein + CO2 (R02488, EC 1.3.8.6). Catalysed by glutaryl-CoA dehydrogenase: PT7_2039.
* Crotonoyl-CoA => (S)-3-Hydroxybutanoyl-CoA. (S)-3-Hydroxybutanoyl-CoA <=> Crotonoyl-CoA + H2O (R03026, EC 4.2.1.17). Catalysed by enoyl-CoA hydratase: PT7_2442; 3-hydroxyacyl-CoA dehydrogenase / enoyl-CoA hydratase / 3-hydroxybutyryl-CoA epimerase: PT7_2884.
* (S)-3-Hydroxybutanoyl-CoA => Acetoacetyl-CoA. (S)-3-Hydroxybutanoyl-CoA + NAD+ <=> Acetoacetyl-CoA + NADH + H+ (R01975, EC 1.1.1.35). Catalysed by 3-hydroxyacyl-CoA dehydrogenase / enoyl-CoA hydratase / 3-hydroxybutyryl-CoA epimerase: PT7_2884.
* Acetoacetyl-CoA => Acetyl-CoA. 2 Acetyl-CoA <=> CoA + Acetoacetyl-CoA (R00238, EC 2.3.1.9). Catalysed by acetyl-CoA C-acetyltransferase: PT7_0495, PT7_0998, PT7_2883, PT7_3027.
* 2-Aminomuconate => gamma-Oxalocrotonate. 2-Aminomuconate + H2O <=> gamma-Oxalocrotonate + Ammonia (R03887, EC 3.5.99.5). Catalysed by 2-aminomuconate deaminase: PT7_3612.
* 5-Hydroxy-N-formylkynurenine => 5-Hydroxykynurenine. 5-Hydroxy-N-formylkynurenine + H2O <=> 5-Hydroxykynurenine + Formate (R04911, EC 3.5.1.9). Catalysed by arylformamidase: PT7_2721, PT7_2767.
* 5-Hydroxyindoleacetaldehyde => 5-Hydroxyindoleacetate. 5-Hydroxyindoleacetaldehyde + NAD+ + H2O <=> 5-Hydroxyindoleacetate + H+ + NADH (R04903, EC 1.2.1.3). Catalysed by aldehyde dehydrogenase (NAD+): PT7_1592, PT7_3042.
